Tetrahydrofolate interconversion in Streptomyces griseoluteus

Class: One-carbon metabolism. Proteins placed by automatic annotation (unreviewed entries).

Member: glycine hydroxymethyltransferase (EC 2.1.2.1). Genes: glyA (E5082_03675, A0A4Z1DQ72), glyA (E5082_04285, A0A4Z1DS35), glyA (E5082_01515, A0A4Z1DSS2)
  (6R)-5,10-methylene-5,6,7,8-tetrahydrofolate + glycine + H2O = (6S)-5,6,7,8-tetrahydrofolate + L-serine [RHEA:15481]
Member: methylenetetrahydrofolate reductase (NADH) (EC 1.5.1.54); methylenetetrahydrofolate reductase [NAD(P)H] (EC 1.5.1.20). Genes: metF (E5082_07285, A0A4Z1DME7)
  (6S)-5-methyl-5,6,7,8-tetrahydrofolate + NAD(+) = (6R)-5,10-methylene-5,6,7,8-tetrahydrofolate + NADH + H(+) [RHEA:19821]
Member: methenyltetrahydrofolate cyclohydrolase (EC 3.5.4.9); methylenetetrahydrofolate dehydrogenase (NADP(+)) (EC 1.5.1.5). Genes: folD (E5082_01420, A0A4Z1DQC3)
  (6R)-5,10-methenyltetrahydrofolate + H2O = (6R)-10-formyltetrahydrofolate + H(+) [RHEA:23700]
  (6R)-5,10-methylene-5,6,7,8-tetrahydrofolate + NADP(+) = (6R)-5,10-methenyltetrahydrofolate + NADPH [RHEA:22812]
Other members. Genes: E5082_31335 (A0A4Z1CYK3)
